One subsystem of AGORA2 Bacillus halotolerans RRC 101, a genome-scale metabolic model of Bacillus halotolerans RRC 101, version 2.01: 15 reactions and 23 genes.

1. 5aizc decarboxylase, EC 4.1.1.21
   5-amino-1-(5-phospho-D-ribosyl)imidazole-4-carboxylate + H+ -> 5-amino-1-(5-phospho-D-ribosyl)imidazole + CO2  (cytosol)
   Genes: (L236_RS0102530 and L236_RS0102525) or L236_RS0102530 or L236_RS0102525

2. allantoinase, EC 3.5.2.5
   Allantoin + H2O -> allantoate + H+  (cytosol)
   Genes: WP_024122740.1 or L236_RS0116255

3. Allantoate amidinohydrolase, EC 3.5.3.4
   allantoate + H2O <-> (-)-Ureidoglycolate + Urea  (cytosol)
   Genes: WP_024123411.1

4. 5-Nucleotidase (IMP), EC 3.1.3.5, 3.1.3.99
   H2O + IMP -> Inosine + phosphate  (cytosol)
   Genes: L236_RS0103335 or WP_024122736.1

5. Purine-Nucleoside Phosphorylase (Inosine), EC 2.4.2.1, 2.4.2.15
   Inosine + phosphate <-> Hypoxanthine + alpha-D-Ribose 1-phosphate  (cytosol)
   Genes: (L236_RS0100080 or L236_RS0110250 or L236_RS0111300) or (WP_024121757.1 or WP_024121928.1) or WP_024122343.1

6. Purine-Nucleoside Phosphorylase (Deoxyinosine), EC 2.4.2.1, 2.4.2.4
   Deoxyinosine + phosphate <-> 2-Deoxy-D-ribose 1-phosphate + Hypoxanthine  (cytosol)
   Genes: (L236_RS0110250 or L236_RS0111300 or L236_RS0100080) or (WP_024121757.1 or WP_024121928.1)

7. Purine-Nucleoside Phosphorylase (Deoxyadenosine), EC 2.4.2.1
   2-deoxyadenosine + phosphate <-> 2-Deoxy-D-ribose 1-phosphate + Adenine  (cytosol)
   Genes: (L236_RS0100080 or L236_RS0111300 or L236_RS0110250) or (WP_024121757.1 or WP_024121928.1)

8. Purine-Nucleoside Phosphorylase (Deoxyguanosine), EC 2.4.2.1, 2.4.2.4
   Deoxyguanosine + phosphate <-> 2-Deoxy-D-ribose 1-phosphate + Guanine  (cytosol)
   Genes: (L236_RS0110250 or L236_RS0111300 or L236_RS0100080) or (WP_024121757.1 or WP_024121928.1)

9. Guanine Deaminase, EC 3.5.4.3
   Guanine + H2O + H+ -> Ammonium + Xanthine  (cytosol)
   Genes: L236_RS0106525

10. xanthine phosphoribosyltransferase, EC 2.4.2.22, 2.4.2.8
   5-Phospho-alpha-D-ribose 1-diphosphate + Xanthine -> Diphosphate + Xanthosine 5-phosphate  (cytosol)
   Genes: L236_RS0121410 or (L236_RS0110575 or WP_024121812.1)

11. Xanthine:NAD+ Oxidoreductase, EC 1.17.1.4
   H2O + NAD+ + Xanthine -> H+ + NADH + Urate  (cytosol)
   Genes: L236_RS0116300 and L236_RS0116295 and L236_RS0116290

12. urate[c]:oxygen oxidoreductase, EC 1.7.3.3
   H2O + O2 + Urate -> 5-Hydroxyisourate + Hydrogen peroxide  (cytosol)
   Genes: WP_024122744.1

13. Urate-3-ribonucleoside:orthophosphate D-ribosyltransferase
   phosphate + Urate-3-ribonucleoside <-> alpha-D-Ribose 1-phosphate + Urate  (cytosol)
   Genes: L236_RS0120085 or WP_024123413.1

14. Purine nucleoside:orthophosphate ribosyltransferase
   Nebularine + phosphate <-> Purine + alpha-D-Ribose 1-phosphate  (cytosol)
   Genes: WP_024121757.1 or WP_024121928.1

15. Purine-Nucleoside Phosphorylase (Guanosine), EC 2.4.2.1, 2.4.2.15
   Guanosine + phosphate <-> Guanine + alpha-D-Ribose 1-phosphate  (cytosol)
   Genes: (L236_RS0100080 or L236_RS0110250 or L236_RS0111300) or (WP_024121928.1 or WP_024121757.1) or WP_024122343.1

Genes: L236_RS0102530, L236_RS0102525, WP_024123411.1, WP_024122740.1, L236_RS0116255, L236_RS0106525, L236_RS0103335, WP_024122736.1, WP_024121757.1, WP_024121928.1, L236_RS0100080, L236_RS0111300, L236_RS0110250, WP_024122343.1, WP_024122744.1, L236_RS0120085, WP_024123413.1, L236_RS0121410, L236_RS0110575, WP_024121812.1, L236_RS0116300, L236_RS0116295, L236_RS0116290

Subsystem: Purine catabolism